One subsystem of Path2Models BMID000000142661, a genome-scale metabolic model of Erwinia sp. (strain Ejp617): 32 reactions and 22 genes.
The model assigns no subsystems; reactions are grouped by the KEGG pathway of their KEGG reaction, so a group may be only a fragment of its pathway. Arrows are two-way because the pipeline did not curate directions.

1. L-serine hydro-lyase [adding 1-C-(indol-3-yl)glycerol 3-phosphate; L-tryptophan and glyceraldehyde-3-phosphate-forming], EC 4.2.1.20
   H2O + D-glyceraldehyde 3-phosphate + L-tryptophan zwitterion ⇌ L-serine + (1S,2R)-1-C-(indol-3-yl)glycerol 3-phosphate(2-)  (intracellular)
   Genes: EJP617_30240 or EJP617_30250
   KEGG R02722

2. (1S,2R)-1-C-(indol-3-yl)glycerol 3-phosphate D-glyceraldehyde-3-phosphate-lyase, EC 4.1.2.8, 4.2.1.20
   indole + D-glyceraldehyde 3-phosphate ⇌ (1S,2R)-1-C-(indol-3-yl)glycerol 3-phosphate(2-)  (intracellular)
   Genes: EJP617_30250
   KEGG R02340

3. 1-(2-Carboxyphenylamino)-1-deoxy-D-ribulose-5-phosphate carboxy-lyase(cyclizing), EC 4.1.1.48
   H(+) + 1-(2-carboxylatophenylamino)-1-deoxy-D-ribulose 5-phosphate(3-) ⇌ CO(2) + H2O + (1S,2R)-1-C-(indol-3-yl)glycerol 3-phosphate(2-)  (intracellular)
   Genes: EJP617_30230
   KEGG R03508

4. prephenate hydro-lyase (decarboxylating; phenylpyruvate-forming), EC 1.3.1.12, 4.2.1.51, 4.2.1.91
   H(+) + prephenate ⇌ CO(2) + H2O + keto-phenylpyruvate  (intracellular)
   Genes: EJP617_16080 or EJP617_19620
   KEGG R01373

5. L-arogenate hydro-lyase (decarboxylating; L-phenylalanine-forming), EC 4.2.1.51, 4.2.1.91
   H(+) + L-arogenate(1-) ⇌ CO(2) + H2O + L-phenylalanine  (intracellular)
   Genes: EJP617_16080 or EJP617_19620
   KEGG R00691

6. Prephenate:NAD+ oxidoreductase(decarboxylating), EC 1.3.1.12, 1.3.1.43, 1.3.1.52
   prephenate + NAD(+) ⇌ NADH(2-) + CO(2) + 3-(4-hydroxyphenyl)pyruvate  (intracellular)
   Genes: EJP617_19600
   KEGG R01728

7. L-tyrosine:2-oxoglutarate aminotransferase, EC 2.6.1.1, 2.6.1.5, 2.6.1.57, 2.6.1.9
   2-oxoglutarate + L-tyrosine zwitterion ⇌ 3-(4-hydroxyphenyl)pyruvate + L-glutamate  (intracellular)
   Genes: EJP617_32810 or EJP617_07930
   KEGG R00734

8. Prephenate:NADP+ oxidoreductase(decarboxylating), EC 1.3.1.13, 1.3.1.43
   CO(2) + 3-(4-hydroxyphenyl)pyruvate + NADPH ⇌ NADP(+) + prephenate  (intracellular)
   Genes: EJP617_19600
   KEGG R01730

9. Shikimate:NADP+ 3-oxidoreductase, EC 1.1.1.25, 1.1.1.282
   H(+) + NADPH + 3-Dehydroshikimate ⇌ NADP(+) + shikimate  (intracellular)
   Genes: EJP617_08280 or EJP617_00370
   KEGG R02413

10. ATP:shikimate 3-phosphotransferase, EC 2.7.1.71
   H(+) + 3-phosphoshikimate + ADP ⇌ ATP + shikimate  (intracellular)
   Genes: EJP617_09110 or EJP617_20530
   KEGG R02412

11. Shikimate:pyrroloquinoline-quinone 3-oxidoreductase, EC 1.1.5.8, 1.1.99.25
   3-Dehydroshikimate + pyrroloquinoline quinol(3-) ⇌ pyrroloquinoline quinone + shikimate  (intracellular)
   Genes: EJP617_00370 or EJP617_08280
   KEGG R02415

12. Quinate:pyrroloquinoline-quinone 3-oxidoreductase, EC 1.1.5.8, 1.1.99.25
   (-)-quinate + pyrroloquinoline quinone ⇌ (-)-3-dehydroquinate + pyrroloquinoline quinol(3-)  (intracellular)
   Genes: EJP617_00370
   KEGG R01873

13. 3-Dehydroquinate hydro-lyase, EC 4.2.1.10
   H2O + 3-Dehydroshikimate ⇌ (-)-3-dehydroquinate  (intracellular)
   Genes: EJP617_14490
   KEGG R03084

14. 2-Dehydro-3-deoxy-D-arabino-heptonate 7-phosphate phosphate-lyase (cyclyzing), EC 4.2.3.4, 4.6.1.3
   (-)-3-dehydroquinate + phosphate ⇌ 7-phospho-2-dehydro-3-deoxy-D-arabino-heptonate  (intracellular)
   Genes: EJP617_09100
   KEGG R03083

15. Phosphoenolpyruvate:D-erythrose-4-phosphate C-(1-carboxyvinyl)transferase (phosphate hydrolysing, 2-carboxy-2-oxoethyl-forming), EC 2.5.1.54, 4.1.2.15
   H2O + D-erythrose 4-phosphate(2-) + phosphoenolpyruvate ⇌ 7-phospho-2-dehydro-3-deoxy-D-arabino-heptonate + phosphate  (intracellular)
   Genes: EJP617_19590 or EJP617_23090
   KEGG R01826

16. shikimate:NAD+ 3-oxidoreductase, EC 1.1.1.-, 1.1.1.25, 1.1.1.282
   H(+) + NADH(2-) + 3-Dehydroshikimate ⇌ shikimate + NAD(+)  (intracellular)
   Genes: EJP617_00370 or EJP617_08280
   KEGG R06847

17. L-phenylalanine:NAD+ oxidoreductase (deaminating), EC 1.4.1.20, 1.4.1.9
   H2O + NAD(+) + L-phenylalanine ⇌ H(+) + NADH(2-) + NH4(+) + keto-phenylpyruvate  (intracellular)
   Genes: EJP617_07930 or EJP617_32810
   KEGG R00688

18. chorismate pyruvate-lyase (amino-accepting; anthranilate-forming), EC 4.1.3.27
   H(+) + anthranilate + H2O + pyruvate ⇌ NH4(+) + chorismate(2-)  (intracellular)
   Genes: EJP617_30200 or EJP617_30210
   KEGG R00985

19. 5-O-(1-Carboxyvinyl)-3-phosphoshikimate phosphate-lyase (chorismate-forming), EC 4.2.3.5
   chorismate(2-) + phosphate ⇌ 5-O-(1-carboxylatovinyl)-3-phosphonatoshikimate  (intracellular)
   Genes: EJP617_34840
   KEGG R01714

20. Phosphoenolpyruvate:3-phosphoshikimate 5-O-(1-carboxyvinyl)-transferase, EC 2.5.1.19
   3-phosphoshikimate + phosphoenolpyruvate ⇌ 5-O-(1-carboxylatovinyl)-3-phosphonatoshikimate + phosphate  (intracellular)
   Genes: EJP617_24460
   KEGG R03460

21. Chorismate pyruvate-lyase (amino-accepting), EC 4.1.3.27
   H(+) + anthranilate + pyruvate + L-glutamate ⇌ chorismate(2-) + L-glutamine zwitterion  (intracellular)
   Genes: EJP617_30200 or EJP617_30210
   KEGG R00986

22. Chorismate pyruvatemutase, EC 5.4.99.5
   chorismate(2-) ⇌ prephenate  (intracellular)
   Genes: EJP617_19600 or EJP617_19620 or EJP617_33330
   KEGG R01715

23. L-arogenate:2-oxoglutarate aminotransferase, EC 2.6.1.57, 2.6.1.78
   oxaloacetate + L-arogenate(1-) ⇌ L-aspartate(1-) + prephenate  (intracellular)
   Genes: EJP617_07930
   KEGG R01731

24. L-arogenate:2-oxoglutarate aminotransferase, EC 2.6.1.79
   2-oxoglutarate + L-arogenate(1-) ⇌ prephenate + L-glutamate  (intracellular)
   Genes: EJP617_07930
   KEGG R07276

25. L-Phenylalanine:2-oxoglutarate aminotransferase, EC 2.6.1.1, 2.6.1.24, 2.6.1.42, 2.6.1.5, 2.6.1.57, 2.6.1.58, 2.6.1.60, 2.6.1.7, 2.6.1.9
   2-oxoglutarate + L-phenylalanine ⇌ keto-phenylpyruvate + L-glutamate  (intracellular)
   Genes: EJP617_07930 or EJP617_32810
   KEGG R00694

26. L-Phenylalanine:oxygen oxidoreductase (deaminating), EC 1.4.3.2
   H2O + dioxygen + L-phenylalanine ⇌ NH4(+) + keto-phenylpyruvate + hydrogen peroxide  (intracellular)
   Genes: EJP617_07930 or EJP617_32810
   KEGG R00689

27. L-Tyrosine:oxygen oxidoreductase (deaminating), EC 1.4.3.2
   H(+) + H2O + dioxygen + L-tyrosine zwitterion ⇌ H(+) + NH4(+) + 3-(4-hydroxyphenyl)pyruvate + hydrogen peroxide  (intracellular)
   Genes: EJP617_07930 or EJP617_32810
   KEGG R00729

28. L-tyrosine:pyruvate aminotransferase, EC 2.6.1.58
   pyruvate + L-tyrosine zwitterion ⇌ 3-(4-hydroxyphenyl)pyruvate + L-alanine zwitterion  (intracellular)
   Genes: EJP617_07930 or EJP617_32810
   KEGG R09254

29. L-phenylalanine:pyruvate aminotransferase, EC 2.6.1.58
   pyruvate + L-phenylalanine ⇌ keto-phenylpyruvate + L-alanine zwitterion  (intracellular)
   Genes: EJP617_07930 or EJP617_32810
   KEGG R00692

30. L-serine hydro-lyase (adding indole; L-tryptophan-forming), EC 4.2.1.122, 4.2.1.20
   H2O + L-tryptophan zwitterion ⇌ indole + L-serine  (intracellular)
   Genes: EJP617_30240 or EJP617_30250
   KEGG R00674

31. N-(5-Phospho-D-ribosyl)anthranilate:pyrophosphate phosphoribosyl-transferase, EC 2.4.2.18
   anthranilate + 5-phosphoribosyl diphosphate ⇌ diphosphate(3-) + N-(5-phosphonato-beta-D-ribosyl)anthranilate  (intracellular)
   Genes: EJP617_30220
   KEGG R01073

32. N-(5-Phospho-beta-D-ribosyl)anthranilate ketol-isomerase, EC 5.3.1.24
   N-(5-phosphonato-beta-D-ribosyl)anthranilate ⇌ 1-(2-carboxylatophenylamino)-1-deoxy-D-ribulose 5-phosphate(3-)  (intracellular)
   Genes: EJP617_30230
   KEGG R03509

Genes: EJP617_30240, EJP617_30250, EJP617_32810, EJP617_07930, EJP617_19590, EJP617_23090, EJP617_34840, EJP617_30230, EJP617_30220, EJP617_30200, EJP617_30210, EJP617_19600, EJP617_19620, EJP617_33330, EJP617_16080, EJP617_24460, EJP617_09110, EJP617_20530, EJP617_08280, EJP617_00370, EJP617_14490, EJP617_09100

Subsystem: Phenylalanine, tyrosine and tryptophan biosynthesis